pyruvate fermentation to ethanol I in Hypericibacter adhaerens
Subsystem of Hypericibacter-adhaerens (paromita98/RECONSTRUCTION-OF-GENOME-SCALE-METABOLIC-MODEL), a genome-scale metabolic model of Hypericibacter adhaerens. It holds 17 reactions and 3 genes.

1. Ethanol:NAD+ oxidoreductase (rxn00543_c0), EC 1.1.1.1
   NAD + Ethanol <-> H+ + NADH + Acetaldehyde  (cytosol)
   Genes: NZ_CP042582_1_1403109_1404215

2. Glycerol:NAD+ oxidoreductase (rxn00763_c0), EC 1.1.1.21, 1.1.1.139
   NAD + Glycerol <-> H+ + NADH + D-Glyceraldehyde  (cytosol)
   Genes: NZ_CP042582_1_1403109_1404215 or NZ_CP042582_1_4538686_4539510 or NZ_CP042582_1_4682220_4681402

3. Retinol:NAD+ oxidoreductase (rxn01530_c0), EC 1.1.1.1
   NAD + Retinol <-> H+ + NADH + Retinal  (cytosol)
   Genes: NZ_CP042582_1_1403109_1404215

4. Propane-1,3-diol:NAD+ 1-oxidoreductase (rxn01710_c0), EC 1.1.1.1
   H+ + NADH + Propanal <-> NAD + Optal  (cytosol)
   Genes: NZ_CP042582_1_1403109_1404215

5. Phenylethylalcohol:NAD+ oxidoreductase (rxn01902_c0), EC 1.1.1.1
   NAD + 2-phenylethanol <-> H+ + NADH + alpha-Tolualdehyde  (cytosol)
   Genes: NZ_CP042582_1_1403109_1404215

6. 4-Hydroxyphenylethanol:NAD+ oxidoreductase (rxn02996_c0), EC 1.1.1.1
   NAD + Tyrosol <-> H+ + NADH + 4-Hydroxyphenylacetaldehyde  (cytosol)
   Genes: NZ_CP042582_1_1403109_1404215

7. rxn03282 (rxn03282_c0), EC 1.1.1.1
   NAD + 5beta-Cholestane-3alpha,7alpha,26-triol <-> H+ + NADH + 3alpha,7alpha-Dihydroxy-5beta-cholestan-26-al  (cytosol)
   Genes: NZ_CP042582_1_1403109_1404215

8. 3,4-Dihydroxyphenylethyleneglycol:NAD+ oxidoreductase (rxn03333_c0), EC 1.1.1.1
   NAD + 3,4-Dihydroxyphenylethyleneglycol <-> H+ + NADH + 3,4-Dihydroxymandelaldehyde  (cytosol)
   Genes: NZ_CP042582_1_1403109_1404215

9. 3-Methylbutanol:NAD(P) oxidoreductase (rxn03955_c0), EC 1.1.1.1
   NAD + Isoamyl alcohol <-> H+ + NADH + 3-Methylbutanal  (cytosol)
   Genes: NZ_CP042582_1_1403109_1404215

10. 1-hydroxymethylnaphthalene:NAD+ oxidoreductase (rxn04726_c0), EC 1.1.1.1
   NAD + 1-Naphthalenemethanol <-> H+ + NADH + 1-Naphthaldehyde  (cytosol)
   Genes: NZ_CP042582_1_1403109_1404215

11. (2-naphthyl)methanol:NAD+ oxidoreductase (rxn04736_c0), EC 1.1.1.1
   NAD + (2-Naphthyl)methanol <-> H+ + NADH + 2-Naphthaldehyde  (cytosol)
   Genes: NZ_CP042582_1_1403109_1404215

12. Trichloroethanol:NAD+ oxidoreductase (rxn04908_c0), EC 1.1.1.1
   H+ + NADH + Chloral hydrate -> H2O + NAD + Trichloroethanol  (cytosol)
   Genes: NZ_CP042582_1_1403109_1404215

13. alcophosphamide:NAD+ oxidoreductase (rxn11809_c0), EC 1.1.1.1
   H+ + NADH + Aldophosphamide <-> NAD + Alcophosphamide  (cytosol)
   Genes: NZ_CP042582_1_1403109_1404215

14. 2-phenyl-1,3-propanediol monocarbamate:NAD+ oxidoreductase (rxn11834_c0), EC 1.1.1.1
   NAD + 2-Phenyl-1,3-propanediol monocarbamate <-> H+ + NADH + 3-Carbamoyl-2-phenylpropionaldehyde  (cytosol)
   Genes: NZ_CP042582_1_1403109_1404215

15. 4-hydroxy-5-phenyltetrahydro-1,3-oxazin-2-one:NAD+ oxidoreductase (rxn11838_c0), EC 1.1.1.1
   NAD + 4-Hydroxy-5-phenyltetrahydro-1,3-oxazin-2-one <-> H+ + NADH + 5-Phenyl-1,3-oxazinane-2,4-dione  (cytosol)
   Genes: NZ_CP042582_1_1403109_1404215

16. trans-3-Chloro-2-propene-1-ol:NAD+ oxidoreductase (rxn14054_c0), EC 1.1.1.1
   NAD + trans-3-Chloro-2-propene-1-ol <-> H+ + NADH + 3-Chloroallyl aldehyde  (cytosol)
   Genes: NZ_CP042582_1_1403109_1404215

17. cis-3-Chloro-2-propene-1-ol:NAD+ oxidoreductase (rxn14089_c0), EC 1.1.1.1
   NAD + cis-3-Chloro-2-propene-1-ol <-> H+ + NADH + cis-3-Chloroallyl aldehyde  (cytosol)
   Genes: NZ_CP042582_1_1403109_1404215